Organism: Mucilaginibacter arboris. Proteins placed by automatic annotation (unreviewed entries).

Sub-pathway: 2-amino-4-hydroxy-6-hydroxymethyl-7,8-dihydropteridine diphosphate from 7,8-dihydroneopterin triphosphate
Step 3 of 4: dihydroneopterin aldolase (EC 4.1.2.25). Genes: folB (GO621_16425, A0A7K1T0L1)
  7,8-dihydroneopterin = 6-hydroxymethyl-7,8-dihydropterin + glycolaldehyde [RHEA:10540]

Sub-pathway: 5,6,7,8-tetrahydrofolate from 7,8-dihydrofolate
Step 1 of 1: dihydrofolate reductase (EC 1.5.1.3). Genes: GO621_12140 (A0A7K1SYA2)
  (6S)-5,6,7,8-tetrahydrofolate + NADP(+) = 7,8-dihydrofolate + NADPH + H(+) [RHEA:15009]

Not placed at a step:
Other members. Genes: folK (GO621_12230, A0A7K1SYA4)

Pathway: tetrahydrofolate biosynthesis (cofactor biosynthesis) in Mucilaginibacter arboris.
